Organism: Polynucleobacter campilacus. Proteins placed by automatic annotation (unreviewed entries).

Member: lipid IVA 3-deoxy-D-manno-octulosonic acid transferase (EC 2.4.99.12). Genes: CBI31_04975 (A0A254PTP9)
  lipid IVA (E. coli) + CMP-3-deoxy-beta-D-manno-octulosonate = alpha-Kdo-(2->6)-lipid IVA (E. coli) + CMP + H(+) [RHEA:28066]

Pathway: LPS core biosynthesis (bacterial outer membrane biogenesis) in Polynucleobacter campilacus.
